Organism: Physcomitrella patens

Inferred computationally, by protein orthology, from the curated rice pathway; names of forms and residue numbers follow that pathway's proteins.

Steps (the source gives no order):

(1) 9-cis-epoxycarotenoid dioxygenase
Inputs: 9'-cis-neoxanthin [plastid] + O2 [plastid]
Outputs: C25-allenic-apo-aldehyde [plastid] + xanthoxin [cytosol]
Catalyst: Homologues of 9-cis-epoxycarotenoid dioxygenase (LOC_Os03g44380) [plastid], 9-cis-epoxycarotenoid dioxygenase activity (EC 1.13.11.51)
Where:
  C25-allenic-apo-aldehyde = (3S,5R,6R)-3,5-dihydroxy-6,7-didehydro-5,6-dihydro-12'-apo-beta-caroten-12'-al
  xanthoxin = 2-cis,4-trans-xanthoxin
  Homologues of 9-cis-epoxycarotenoid dioxygenase (LOC_Os03g44380) = any of LOC112277457, LOC112293041

(2) Abscisic-aldehyde oxidase
Inputs: H2O + O2 + abscisic aldehyde
Outputs: ABA + H2O2
Takes place in: cytosol
Catalyst: Homologues of abscisic aldehyde oxidase (LOC_Os03g57680), aldehyde oxidase activity (EC 1.2.3.1)
Where:
  ABA = (+)-abscisate
  Homologues of abscisic aldehyde oxidase (LOC_Os03g57680) = any of LOC112272707, LOC112282929

Members (4): LOC112272707, LOC112277457, LOC112282929, LOC112293041

Name of the pathway: Abscisic acid biosynthesis
Plant Reactome R-PPA-1119374; GO: abscisic acid biosynthetic process (GO:0009688)

Parent pathway: ABA biosynthesis and mediated signaling; Abscisic acid homeostasis